Exchange and demand reactions in Bacillus anthracis str Ames
Subsystem of EMBL GEMs Bacillus anthracis str Ames, a genome-scale metabolic model of Bacillus anthracis str Ames. It holds 198 reactions.

Boundary reactions, extracellular space, both ways: D-Glucose; H2O; 2',3'-Cyclic AMP; 2',3'-Cyclic CMP; 2',3'-Cyclic GMP; 2',3'-Cyclic UMP; 2-Dehydro-D-gluconate; H+; 2 Hydroxymethyl phenol; 2-Phosphoglycolate; D-Glycerate 2-phosphate; L-Leucine; 3'-AMP; 3'-cmp; 3'-GMP; 3-Methylbutanoic acid; 3-Phospho-D-glycerate; 3'-UMP; 4-Hydroxybenzaldehyde; L-Alanine; Chloride; Dextrin; L Arabinitol; 4-Aminobutanoate; Acetoacetate; Acetaldehyde; N-Acetyl-D-glucosamine; Acetate; Choline; N-Acetylneuraminate; Phosphate; Riboflavin; Adenosine; Ammonium; 2-Oxoglutarate; L-Malate; D-Alanyl-D-alanine; L-Asparagine; L-Cysteine; D-Alanine; L-Glutamine; Glycine; L-Serine; L-Arginine; AMP; Cys-Gly; Maltose; Maltotriose; D Arabinose; Fe3+; Arbutin; L-Lysine; Ornithine; L-Aspartate; Potassium; L-Proline; Beta-Alanine; Cellobiose; Methanol; Butanesulfonate; Butyrate (n-C4:0); Benzaldehyde; Benzoate; Calcium; 1,5-Diaminopentane; Cellulose (n=4 repeating units); Citrate; Magnesium; Mn2+; Co2+; Zinc; Succinate; Formate; Oxalate; CMP; CO2; L-Carnitine; Cu2+; Cu+; O2; L-Glutamate; Cytidine; Deoxyadenosine; DAMP; DCMP; Deoxycytidine; DGMP; Deoxyguanosine; D-Lactate; Deoxyribose; D-Serine; DTMP; Deoxyuridine; Celluose (n=500 repeating units, beta-1,4 glc); D-Galacturonate; Ethanolamine; Ethanesulfonate; Ethanol; H2; Fe2+; Enterochelin; D-Fructose; Fumarate; D-Galactose; Galactitol; Reduced glutathione; D Gluconate; D-Glucarate; D-Glucuronate; Beta-1,3/1,4-glucan (Barley, n=1500, Glc beta1->3,4 Glc); Beta-1,3/1,4-glucan (Barley, n=6, Glc beta1->3,4 Glc); Beta-1,3/1,4-glucan (Barley, n=4, Glc beta1->3,4 Glc); Glycerol 3-phosphate; Glycine betaine; Glycolate; Glycerol; GMP; Oxidized glutathione; Hydrogen peroxide; Guanine; Hydrogen sulfide; Protoheme; Hexanesulfonate; L-Histidine; 4-Hydroxyphenylacetate; Hydroquinone; Hypoxanthine; Taurine; L-Isoleucine; IMP; Isethionate; L-alanine-D-glutamate; L-Cysteate; L-Lactate; Maltoheptaose; D-Mannose; Two linked disacharide pentapeptide murein units (uncrosslinked, middle of chain); Two disacharide linked murein units, pentapeptide crosslinked tetrapeptide (A2pm->D-ala) (middle of chain); Two disacharide linked murein units, pentapeptide corsslinked tripeptide (A2pm->A2pm) (middle of chain); Three linked disacharide pentapeptide murein units (uncrosslinked, middle of chain); Three disacharide linked murein units (pentapeptide crosslinked tetrapeptide (A2pm->D-ala) tetrapeptide corsslinked tetrapeptide (A2pm->D-ala)) (middle of chain); Two disacharide linked murein units, tetrapeptide corsslinked tetrapeptide (A2pm->D-ala) (middle of chain); Three disacharide linked murein units (tetrapeptide crosslinked tetrapeptide (A2pm->D-ala) & tetrapeptide corsslinked tetrapeptide (A2pm->D-ala)) (middle of chain); Two linked disacharide pentapeptide and tetrapeptide murein units (uncrosslinked, middle of chain); Two linked disacharide tetrapeptide murein units (uncrosslinked, middle of chain); Two linked disacharide tetrapeptide and tripeptide murein units (uncrosslinked, middle of chain); Two linked disacharide pentapeptide and tripeptide murein units (uncrosslinked, middle of chain); Melibiose; L-Methionine; L Methionine S oxide.

Boundary reactions, extracellular space, both ways: Molybdate; Undecaprenyl-diphospho-N-acetylmuramoyl-(N-acetylglucosamine)-L-ala-D-glu-meso-2,6-diaminopimeloyl-D-ala-D-ala; Undecaprenyl diphosphate; Methanesulfonate; Nitrous oxide; Nitrogen; NMN; Nitrite; UMP; Nitrate; Nitric oxide; Uridine; Undecaprenyl diphosphate galactose-rhamnose-mannose-abequose-acetyl; Octanoate (n-C8:0); L Ornithine; Phenylacetic acid; Phosphoenolpyruvate; (R)-Pantothenate; Propionate (n-C3:0); L-Prolinylglycine; Putrescine; Pullulan (n=1200 repeat units, alpha-1,4 and alph-1,6 bounds); Pyruvate; Sulfate; Urate; L-Valine; Raffinose; Spermidine; Urea; D-Ribose; Salicin; Sulfur; Sucrose; Sulfoacetate; Thiamin; Thymidine; Toluene; Trehalose; Undecaprenyl phosphate; Uracil; Xanthine; Xanthosine 5'-phosphate.

Boundary reactions, cytosol, leaves the system: 4-Hydroxy-benzyl alcohol; 5'-deoxyribose; Bis-molybdopterin guanine dinucleotide; 4-hydroxy-5-methyl-3(2H)-furanone; Lipoate (protein bound); Siroheme.